Acetyl-CoA biosynthesis in Seleniivibrio woodruffii

Class: Metabolic intermediate biosynthesis. Proteins placed by automatic annotation (unreviewed entries).

Sub-pathway: acetyl-CoA from acetate
Step 1 of 2: acetate kinase (EC 2.7.2.1). Genes: ackA (C8D98_0285, A0A4R1KES5)
  acetate + ATP = acetyl phosphate + ADP [RHEA:11352]
